MapMan bin: Cytoskeleton organisation > microtubular network > Kinesin microtubule-based motor protein activities > motor protein (Kinesin-14)
Species: Lactuca sativa
Database: MapMan bin assignment (PLAZA 5.0)
Identifier: 20.1.3.12
Parent bin: Cytoskeleton organisation > microtubular network > Kinesin microtubule-based motor protein activities

Genes assigned to this bin (17):
Lsat_1_v5_gn_7_18261, Lsat_1_v5_gn_8_164940, Lsat_1_v5_gn_5_121381, Lsat_1_v5_gn_0_6961, Lsat_1_v5_gn_6_56241, Lsat_1_v5_gn_9_85960, Lsat_1_v5_gn_3_61481, Lsat_1_v5_gn_2_69721, Lsat_1_v5_gn_5_2260, Lsat_1_v5_gn_7_108240, Lsat_1_v5_gn_2_72800, Lsat_1_v5_gn_5_102121, Lsat_1_v5_gn_8_147020, Lsat_1_v5_gn_6_6561, Lsat_1_v5_gn_7_73521, Lsat_1_v5_gn_3_63140, Lsat_1_v5_gn_8_81540
